Phenylalanine metabolism in Bacteroides thetaiotaomicron ERR2230081
Subsystem of AGORA2 Bacteroides thetaiotaomicron ERR2230081, a genome-scale metabolic model of Bacteroides thetaiotaomicron ERR2230081, version 2.01. It holds 13 reactions and 10 genes.

1. 3-deoxy-D-arabino-heptulosonate 7-phosphate synthetase (DDPA), EC 4.1.2.15
   D-Erythrose 4-phosphate + Water + Phosphoenolpyruvate -> 2-Dehydro-3-deoxy-D-arabino-heptonate 7-phosphate + hydrogenphosphate  (cytosol)
   Genes: ERR2230081.contigs.RAST.CDS.3536 and unknown genes
   MetaNetX MNXR1486

2. 3-dehydroquinate synthase (DHQS), EC 4.2.3.4
   2-Dehydro-3-deoxy-D-arabino-heptonate 7-phosphate -> 3-Dehydroquinate + hydrogenphosphate  (cytosol)
   Genes: ERR2230081.contigs.RAST.CDS.3577
   MetaNetX MNXR1594

3. 3-dehydroquinate dehydratase, irreversible (DHQTi), EC 4.2.1.10
   3-Dehydroquinate -> 3-Dehydroshikimate + Water  (cytosol)
   Genes: ERR2230081.contigs.RAST.CDS.4739
   MetaNetX MNXR55233

4. shikimate dehydrogenase (SHK3Dr), EC 1.1.1.25
   3-Dehydroshikimate + proton + Nicotinamide adenine dinucleotide phosphate - reduced <-> Nicotinamide adenine dinucleotide phosphate + Shikimate  (cytosol)
   Genes: ERR2230081.contigs.RAST.CDS.3365
   MetaNetX MNXR55917

5. shikimate kinase (SHKK), EC 2.7.1.71
   ATP + Shikimate -> ADP + proton + Shikimate 5-phosphate  (cytosol)
   Genes: ERR2230081.contigs.RAST.CDS.4131
   MetaNetX MNXR4842

6. 3-phosphoshikimate 1-carboxyvinyltransferase (PSCVT), EC 2.5.1.19
   Phosphoenolpyruvate + Shikimate 5-phosphate <-> 5-O-(1-Carboxyvinyl)-3-phosphoshikimate + hydrogenphosphate  (cytosol)
   Genes: ERR2230081.contigs.RAST.CDS.3771
   MetaNetX MNXR4464

7. chorismate synthase (CHORS), EC 4.2.3.5
   5-O-(1-Carboxyvinyl)-3-phosphoshikimate -> chorismate + hydrogenphosphate  (cytosol)
   Genes: ERR2230081.contigs.RAST.CDS.3816
   MetaNetX MNXR1160

8. chorismate mutase (CHORM), EC 5.4.99.5
   chorismate -> Prephenate  (cytosol)
   MetaNetX MNXR1159

9. L-arogenate:2-oxoglutarate aminotransferase (LARGNAT), EC 2.6.1.57
   L-Arogenate + Oxaloacetate <-> L-aspartate + Prephenate  (cytosol)
   Genes: ERR2230081.contigs.RAST.CDS.3537
   MetaNetX MNXR8691

10. prephenate dehydratase (PPNDH), EC 4.2.1.51
   proton + Prephenate -> Carbon dioxide + Water + keto-phenylpyruvate  (cytosol)
   Genes: ERR2230081.contigs.RAST.CDS.3538
   MetaNetX MNXR4404

11. indolepyruvate ferredoxin oxidoreductase (phenylpyvurate) (IOR2), EC 1.2.7.8
   Coenzyme A + Oxidized ferredoxin + proton + keto-phenylpyruvate <-> Carbon dioxide + Reduced ferredoxin + phenylacetyl-CoA(4-)  (cytosol)

12. phenylacetate-CoA ligase (PACCOALr), EC 6.2.1.30
   ATP + Coenzyme A + phenylacetate <-> AMP + phenylacetyl-CoA(4-) + Diphosphate  (cytosol)

13. Phenylalanine Transaminase (PHETA1), EC 2.6.1.1, 2.6.1.42, 2.6.1.5, 2.6.1.57, 2.6.1.58, 2.6.1.9
   2-Oxoglutarate + L-phenylalanine <-> L-glutamate + keto-phenylpyruvate  (cytosol)
   Genes: ERR2230081.contigs.RAST.CDS.3537 or (ERR2230081.contigs.RAST.CDS.5335 and unknown gene)
   Rhea 25155; KEGG R00694; MetaNetX MNXR102631